Organism: Dendrosporobacter quercicolus. Proteins placed by automatic annotation (unreviewed entries).

Sub-pathway: 2-hydroxy-3-oxobutyl phosphate from D-ribulose 5-phosphate
Step 1 of 1: 3,4-dihydroxy-2-butanone-4-phosphate synthase (EC 4.1.99.12). Genes: ribB (SAMN04488502_104245, A0A1G9T7X6)
  D-ribulose 5-phosphate = (2S)-2-hydroxy-3-oxobutyl phosphate + formate + H(+) [RHEA:18457]
Step 1 of 1: 3,4-dihydroxy-2-butanone-4-phosphate synthase (EC 4.1.99.12); GTP cyclohydrolase II (EC 3.5.4.25). Genes: ribBA (SAMN04488502_101543, A0A1G9M2V3)
  D-ribulose 5-phosphate = (2S)-2-hydroxy-3-oxobutyl phosphate + formate + H(+) [RHEA:18457]
  GTP + 4 H2O = 2,5-diamino-6-hydroxy-4-(5-phosphoribosylamino)-pyrimidine + formate + 2 phosphate + 3 H(+) [RHEA:23704]

Sub-pathway: 5-amino-6-(D-ribitylamino)uracil from GTP
Step 2 of 4: diaminohydroxyphosphoribosylaminopyrimidine deaminase (EC 3.5.4.26); 5-amino-6-(5-phosphoribosylamino)uracil reductase (EC 1.1.1.193). Genes: SAMN04488502_101545 (A0A1G9M2L5)
  2,5-diamino-6-hydroxy-4-(5-phosphoribosylamino)-pyrimidine + H2O + H(+) = 5-amino-6-(5-phospho-D-ribosylamino)uracil + NH4(+) [RHEA:21868]
  5-amino-6-(5-phospho-D-ribitylamino)uracil + NADP(+) = 5-amino-6-(5-phospho-D-ribosylamino)uracil + NADPH + H(+) [RHEA:17845]

Sub-pathway: riboflavin from 2-hydroxy-3-oxobutyl phosphate and 5-amino-6-(D-ribitylamino)uracil
Step 1 of 2: 6,7-dimethyl-8-ribityllumazine synthase (EC 2.5.1.78). Genes: ribH (SAMN04488502_101542, A0A1G9M2B2)
  (2S)-2-hydroxy-3-oxobutyl phosphate + 5-amino-6-(D-ribitylamino)uracil = 6,7-dimethyl-8-(1-D-ribityl)lumazine + phosphate + 2 H2O + H(+) [RHEA:26152]

Pathway: riboflavin biosynthesis (cofactor biosynthesis) in Dendrosporobacter quercicolus.
